A KEGG organism pathway
Organism: Catenibacterium mitsuokai (Prokaryotes > Bacteria > other Bacillota > Catenibacterium)
Genes are placed on KEGG's reference pathway by orthology. The organism may not use every step.

[Interactions and regulation (reference wiring, genes placed by orthology)]
* Bacitracin is linked to NQ499_04665 [braD] (relation type not given).
* NQ499_04655 [braR] induces expression of NQ499_04665 [braD].
* NQ499_03885 [vanRC] induces expression of NQ499_13340 [vanX] and NQ499_04410 [vanY].

[Genes]
* NQ499_12775: response regulator transcription factor [K07658]
* NQ499_12800: phosphate ABC transporter substrate-binding protein [K02040]
* NQ499_10785: response regulator transcription factor [K07770]
* NQ499_04665: ABC transporter ATP-binding protein [K19083]
* NQ499_04655: response regulator transcription factor [K19082]
* NQ499_03885: response regulator transcription factor [K18349]
* NQ499_13340: M15 family metallopeptidase [K08641; EC 3.4.13.22]
* NQ499_04410: M15 family metallopeptidase [K07260; EC 3.4.17.14]
* NQ499_04885: NAD-dependent malic enzyme [K00027; EC 1.1.1.38]
* NQ499_12210: OFA family MFS transporter [K08177]
* NQ499_11895: P-II family nitrogen regulator [K04751]
* NQ499_01735: glutamine synthetase III [K01915; EC 6.3.1.2]
* NQ499_11435: RNA polymerase subunit sigma-54 [K03092]

This pathway is Two-component system - Catenibacterium mitsuokai.
KEGG pathway cmit02020
Class: Environmental Information Processing > Signal transduction
